Organism: Sakesphorus luctuosus. Proteins placed by automatic annotation (unreviewed entries).

Sub-pathway: D-ribose 5-phosphate from D-ribulose 5-phosphate (non-oxidative stage)
Step 1 of 1: ribose-5-phosphate isomerase (EC 5.3.1.6). Genes: Rpia (SAKLUC_R01168, A0A7K8ZC43)
  aldehydo-D-ribose 5-phosphate = D-ribulose 5-phosphate [RHEA:14657]

Sub-pathway: D-glyceraldehyde 3-phosphate and beta-D-fructose 6-phosphate from D-ribose 5-phosphate and D-xylulose 5-phosphate (non-oxidative stage)
Step 2 of 3: transaldolase (EC 2.2.1.2). Genes: Taldo1 (SAKLUC_R07384, A0A7K8Y9Q3)
  D-sedoheptulose 7-phosphate + D-glyceraldehyde 3-phosphate = D-erythrose 4-phosphate + beta-D-fructose 6-phosphate [RHEA:17053]

Sub-pathway: D-ribulose 5-phosphate from D-glucose 6-phosphate (oxidative stage)
Step 2 of 3: 6-phosphogluconolactonase (EC 3.1.1.31); glucose-6-phosphate dehydrogenase (NADP(+)) (EC 1.1.1.49); glucose-6-phosphate dehydrogenase [NAD(P)(+)] (EC 1.1.1.363); glucose 1-dehydrogenase [NAD(P)(+)] (EC 1.1.1.47). Genes: H6pd (SAKLUC_R05310, A0A7K8YTE8)
  6-phospho-D-glucono-1,5-lactone + H2O = 6-phospho-D-gluconate + H(+) [RHEA:12556]
  D-glucose 6-phosphate + NADP(+) = 6-phospho-D-glucono-1,5-lactone + NADPH + H(+) [RHEA:15841]
  D-glucose 6-phosphate + NAD(+) = 6-phospho-D-glucono-1,5-lactone + NADH + H(+) [RHEA:38215]
  D-galactose 6-phosphate + NAD(+) = 6-phospho-D-galactono-1,5-lactone + NADH + H(+) [RHEA:62076]
  2-deoxy-D-glucose 6-phosphate + NADP(+) = 2-deoxy-6-phospho-D-glucono-1,5-lactone + NADPH + H(+) [RHEA:62068]
  2-deoxy-D-glucose 6-phosphate + NAD(+) = 2-deoxy-6-phospho-D-glucono-1,5-lactone + NADH + H(+) [RHEA:62064]
  D-galactose 6-phosphate + NADP(+) = 6-phospho-D-galactono-1,5-lactone + NADPH + H(+) [RHEA:62072]
  D-glucose 6-sulfate + NADP(+) = 6-sulfo-D-glucono-1,5-lactone + NADPH + H(+) [RHEA:62080]
  D-glucose + NADP(+) = D-glucono-1,5-lactone + NADPH + H(+) [RHEA:14405]
  D-glucosamine 6-phosphate + NADP(+) = 2-amino-2-deoxy-6-phospho-D-glucono-1,5-lactone + NADPH + 2 H(+) [RHEA:62088]
  D-glucose + NAD(+) = D-glucono-1,5-lactone + NADH + H(+) [RHEA:14293]
Step 3 of 3: phosphogluconate dehydrogenase (NADP(+)-dependent, decarboxylating) (EC 1.1.1.44). Genes: Pgd (SAKLUC_R08913, A0A7K8YLN6)
  6-phospho-D-gluconate + NADP(+) = D-ribulose 5-phosphate + CO2 + NADPH [RHEA:10116]

Pathway: pentose phosphate pathway (carbohydrate degradation) in Sakesphorus luctuosus.
